sucrose degradation II (sucrose synthase)

Organism: Camellia sinensis
Source: TeaCyc enzyme list, placed on PMN pathways by enzyme name (computationally predicted pathway/genome database)

Steps:
1. sucrose + UDP + H+ => UDP-α-D-glucose + β-D-fructofuranose (EC 2.4.1.13; SUCROSE-SYNTHASE-RXN)
   enzyme: sucrose synthase, encoded by CSS0022634, CSS0025785, CSS0026770, CSS0007848, CSS0050005, CSS0018622
2. UDP-α-D-glucose + diphosphate <=> α-D-glucopyranose 1-phosphate + UTP + H+ (EC 2.7.7.64, 2.7.7.9; GLUC1PURIDYLTRANS-RXN)
   no enzyme is linked to this step in the database
3. α-D-glucopyranose 1-phosphate <=> D-glucopyranose 6-phosphate (EC 5.4.2.2; PHOSPHOGLUCMUT-RXN)
   enzyme: phosphoglucomutase, encoded by CSS0040662, CSS0042688, CSS0010922, CSS0030320, CSS0014335, CSS0015131, CSS0038780
4. α-D-glucose 6-phosphate <=> β-D-fructofuranose 6-phosphate (EC 5.3.1.9; PGLUCISOM-RXN)
   enzyme: glucose-6-phosphate isomerase, encoded by CSS0021951, CSS0001719, CSS0002435, CSS0026525, CSS0030378, CSS0012340, CSS0045493, CSS0045943, CSS0034477, CSS0046775, CSS0015322
5. β-D-fructofuranose + ATP => H+ + β-D-fructofuranose 6-phosphate + ADP (EC 2.7.1.4; FRUCTOKINASE-RXN)
   enzyme: fructokinase, encoded by CSS0019857, CSS0000483, CSS0001546, CSS0004917, CSS0006539, CSS0009514, CSS0009689, CSS0009937, CSS0029926, CSS0029938, CSS0031541, CSS0045422, CSS0045652, CSS0033683, CSS0033776, CSS0034606, CSS0034826, CSS0047381, CSS0048497, CSS0038579, CSS0017205, CSS0040397
   follows step 1

Genes (46): CSS0022634, CSS0025785, CSS0026770, CSS0007848, CSS0050005, CSS0018622, CSS0040662, CSS0042688, CSS0010922, CSS0030320, CSS0014335, CSS0015131, CSS0038780, CSS0021951, CSS0001719, CSS0002435, CSS0026525, CSS0030378, CSS0012340, CSS0045493, CSS0045943, CSS0034477, CSS0046775, CSS0015322, CSS0019857, CSS0000483, CSS0001546, CSS0004917, CSS0006539, CSS0009514, CSS0009689, CSS0009937, CSS0029926, CSS0029938, CSS0031541, CSS0045422, CSS0045652, CSS0033683, CSS0033776, CSS0034606, CSS0034826, CSS0047381, CSS0048497, CSS0038579, CSS0017205, CSS0040397

Identifier: PWY-3801
Pathway class: Sucrose Degradation
Linked pathways: β-D-fructofuranose 6-phosphate -> glycolysis II (from fructose 6-phosphate)
Expected taxonomic range: Cyanobacteriota; Viridiplantae
Evidence in the reference record: experimental

Summary (from the reference record of this pathway):
Oxygen deprivation is a primary stress in plants subjected to flooding. Under low oxygen tensions, plants modify several aspects of their metabolism, in particular by shifting from respiratory to fermentative energy production. Increased activity of the ethanol fermentation pathway from pyruvate allows reoxidation of NADH produced in glycolysis, thus enabling the plant to generate ATP independent of oxidative phosphorylation [PMID 11787018]. Anaerobic treatment of maize seedling was shown to drastically alter the profile of total protein synthesis. In an anaerobic environment 20 proteins, which account for more than 70% of the total translation, are selectively synthesized [PMID 7418006]. Most of the anaerobic proteins identified were found to be enzymes of glycolysis or sugar-phosphate metabolism: sucrose synthase, aldolase, pyruvate decarboxylase, enolase, glucose-6-phosphate isomerase, glyceraldehyde-3-phosphate dehydrogenase, alcohol dehydrogenase [PMID 12509333]. Under anaerobic conditions, sucrose is mobilized from several other pathways to enter glycolysis via its conversion to glucose and fructose. Whereas in an aerobic environment the end-product of glycolysis: pyruvate, is metabolized into acetyl-CoA and carbon dioxide, under anaerobic conditions, pyruvate is metabolized to form either lactate or ethanol. Evidence suggests that the reduction of pyruvate to lactate by lactate dehydrogenase is a minor pathway. Indeed, the lowering of pH concomitant to lactate accumulation is likely to switch off lactate production whilst activating pyruvate decarboxylase involved in the conversion of pyruvate to acetaldehyde, in turn metabolized to ethanol by alcohol dehydrogenase.
